# Lipid metabolism > lipid degradation > triacylglycerol lipase activities > diacyl-/triacylglycerol lipase activities > lipase (ATGL)

Organism: Trifolium pratense
Source: MapMan bin assignment (PLAZA 5.0)

Genes assigned to this bin (1):
- TPR.G2103

Identifier: 5.7.1.2.4
Parent bin: Lipid metabolism > lipid degradation > triacylglycerol lipase activities > diacyl-/triacylglycerol lipase activities
